Chryseobacterium carnipullorum F9942
====================================

Carbohydrate-active enzymes of this genome, by CAZy family (locus or protein name [GenBank protein]).
Taxonomy ID: 1124835
Lineage: cellular organisms; Bacteria; Pseudomonadati; FCB group; Bacteroidota/Chlorobiota group; Bacteroidota; Flavobacteriia; Flavobacteriales; Weeksellaceae; Chryseobacterium group; Chryseobacterium
Glycoside Hydrolases (GH) in 40 proteins; GlycosylTransferases (GT) in 52 proteins; Polysaccharide Lyases (PL) in 5 proteins; Carbohydrate Esterases (CE) in 9 proteins; Auxiliary Activitys (AA) in 1 proteins; Carbohydrate-Binding Modules (CBM) in 9 proteins

GH3 (4): EG345_19510 [AZA66632.1]; EG345_11830 [AZA65331.1]; EG345_05580 [AZA64225.1]; EG345_07240 (BglX) [AZA64524.1]
GH13 (4): EG345_04050 [AZA63955.1]; EG345_00625 [AZA63371.1]; EG345_01920 [AZA63594.1]; EG345_13620 [AZA65644.1]
GH16 (1): EG345_11825 [AZA65330.1]
GH18 (2): EG345_21155 [AZA66916.1]; EG345_21160 [AZA66917.1]
GH18+CE4+GT2 (1): EG345_15425 [AZA65962.1]
GH19 (1): EG345_05105 [AZA64144.1]
GH20 (1): EG345_14360 [AZA65774.1]
GH23 (1): EG345_16560 [AZA66146.1]
GH25 (1): EG345_01440 [AZA63515.1]
GH28 (1): EG345_05170 [AZA64156.1]
GH29 (1): EG345_05575 [AZA64224.1]
GH30 (1): EG345_11820 [AZA65329.1]
GH37 (1): EG345_01660 [AZA63550.1]
GH43 (1): EG345_19795 [AZA67850.1]
GH43+CBM91 (1): EG345_05180 [AZA64158.1]
GH73+CBM50+CBM50 (1): EG345_03660 [AZA63882.1]
GH92 (4): EG345_21145 [AZA66914.1]; EG345_21170 [AZA66919.1]; EG345_19450 [AZA66620.1]; EG345_03055 [AZA63783.1]
GH99 (1): EG345_00145 [AZA63289.1]
GH109 (1): EG345_05415 [AZA64195.1]
GH125 (1): EG345_21165 [AZA66918.1]
GH130 (1): EG345_21175 [AZA66920.1]
GH144 (1): EG345_07225 [AZA64522.1]
GH171 (1): EG345_04150 (fragment) [AZA67670.1]
GHnc (4): EG345_21340 (fragment) [AZA66947.1]; EG345_19645 [AZA66657.1]; EG345_05505 [AZA64210.1]; EG345_17605 [AZA66320.1]
GT1 (1): EG345_19700 [AZA66665.1]
GT2 (18): EG345_20575 [AZA66817.1]; EG345_01535 [AZA67640.1]; EG345_20745 [AZA66844.1]; EG345_20585 [AZA66819.1]; EG345_20615 [AZA66825.1]; EG345_25035 [AZA67577.1]; EG345_20640 [AZA66826.1]; EG345_24400 [AZA67488.1]; EG345_25075 [AZA67584.1]; EG345_21080 [AZA66902.1]; EG345_20580 [AZA66818.1]; EG345_20595 [AZA66821.1]; EG345_02800 [AZA63741.1]; EG345_09560 [AZA64929.1]; EG345_14665 [AZA65833.1]; EG345_16935 [AZA66211.1]; EG345_09135 [AZA64850.1]; EG345_16275 [AZA66102.1]
GT4 (16): EG345_10705 [AZA67739.1]; EG345_20715 [AZA67858.1]; EG345_19515 (BshA) [AZA66633.1]; EG345_20540 [AZA66810.1]; EG345_20740 [AZA66843.1]; EG345_22485 [AZA67150.1]; EG345_25065 [AZA67902.1]; EG345_25055 [AZA67581.1]; EG345_20750 [AZA66845.1]; EG345_02815 [AZA63744.1]; EG345_06245 [AZA64352.1]; EG345_06215 [AZA64346.1]; EG345_08835 [AZA64797.1]; EG345_06205 [AZA64344.1]; EG345_02805 [AZA63742.1]; EG345_06210 [AZA64345.1]
GT5 (2): EG345_09100 [AZA67715.1]; EG345_17435 (fragment) [AZA66293.1]
GT14 (2): EG345_08425 [AZA67708.1]; EG345_15265 [AZA65936.1]
GT19 (1): EG345_00140 [AZA63288.1]
GT28 (1): EG345_23080 (MurG) [AZA67253.1]
GT30 (1): EG345_25250 [AZA67617.1]
GT35 (1): EG345_17510 (GlgP) [AZA66303.1]
GT51 (2): EG345_21565 [AZA66987.1]; EG345_07055 [AZA64492.1]
GT119 (2): EG345_21470 [AZA66971.1]; EG345_23085 [AZA67254.1]
GT122 (2): EG345_24520 [AZA67511.1]; EG345_02785 (fragment) [AZA63739.1]
GTnc (2): EG345_25050 [AZA67580.1]; EG345_04245 [AZA63983.1]
PL1 (2): EG345_05145 [AZA64152.1]; EG345_05195 [AZA64159.1]
PL8 (2): EG345_12500 [AZA65447.1]; EG345_10800 [AZA65144.1]
PL10 (1): EG345_05140 (PelA) [AZA64151.1]
CE1 (1): EG345_05685 (fragment) [AZA64244.1]
CE4 (1): EG345_24430 [AZA67494.1]
CE8 (2): EG345_05160 [AZA67677.1]; EG345_05200 [AZA64160.1]
CE11 (1): EG345_02895 [AZA63756.1]
CE12 (2): EG345_05155 [AZA64154.1]; EG345_05175 [AZA64157.1]
CE14 (1): EG345_00005 (Bshb1) [AZA63262.1]
AA10+CBM5 (1): EG345_13695 [AZA65656.1]
CBM13 (1): EG345_00090 [AZA63278.1]
CBM20+CBM20+GH77 (1): EG345_19575 [AZA66643.1]
CBM48+GH13 (1): EG345_09090 (GlgB) [AZA64842.1]
CBM50+CBM50+CBM50+CBM50 (1): EG345_20450 [AZA66795.1]
CBM98+CBM48+GH13 (1): EG345_23775 [AZA67375.1]